Riboflavin/FAD biosynthesis in Dehalococcoides mccartyi 195

Genome GCF_000011905.1 (Chloroflexota); 7 of 12 orthologous groups present.

- ribA, GTP cyclohydrolase II (COG0807; EC 3.5.4.25): DET_RS06135 (WP_010936878.1, 403 aa)
- RibD1, Diaminohydroxyphosphoribosylaminopyrimidine deaminase (COG0117; EC 3.5.4.26): DET_RS06145 (WP_010936880.1, 365 aa)
- RibD2, 5-amino-6-(5-phosphoribosylamino)uracil reductase (COG1985; EC 1.1.1.193): DET_RS06145 (WP_010936880.1, 365 aa)
- RibB, 3,4-dihydroxy-2-butanone 4-phosphate synthase (COG0108; EC 4.1.99.12): DET_RS06135 (WP_010936878.1, 403 aa)
- RibE, 6,7-dimethyl-8-ribityllumazine synthase (COG0054; EC 2.5.1.78): DET_RS06130 (WP_010936877.1, 155 aa)
- RibC, Riboflavin synthase (COG0307; EC 2.5.1.9): DET_RS06140 (WP_010936879.1, 205 aa)
- RibF1, FAD synthase (COG0196; EC 2.7.7.2): DET_RS03185 (WP_010936377.1, 305 aa)
Not found in this genome: gch3 (COG2429), ArfB (COG1402), RibCA (COG1731), RifK (COG1339), RibL (COG0615)
